Pentose phosphate pathway in Halalkalicoccus paucihalophilus

Class: Carbohydrate degradation. Proteins placed by automatic annotation (unreviewed entries).

Sub-pathway: D-ribose 5-phosphate from D-ribulose 5-phosphate (non-oxidative stage)
Step 1 of 1: ribose-5-phosphate isomerase (EC 5.3.1.6). Genes: rpiA (HAPAU_08250, A0A151AHP2)
  aldehydo-D-ribose 5-phosphate = D-ribulose 5-phosphate [RHEA:14657]

Sub-pathway: D-ribulose 5-phosphate from D-glucose 6-phosphate (oxidative stage)
Step 1 of 3: glucose-6-phosphate dehydrogenase [NAD(P)(+)] (EC 1.1.1.363). Genes: fcl_2 (HAPAU_04500, A0A151AJH0)
  D-glucose 6-phosphate + NAD(+) = 6-phospho-D-glucono-1,5-lactone + NADH + H(+) [RHEA:38215]

Not placed at a step:
Member: phosphogluconate dehydrogenase (NAD(+)-dependent, decarboxylating) (EC 1.1.1.343). Genes: HAPAU_05200 (A0A151AJV7)
  6-phospho-D-gluconate + NAD(+) = D-ribulose 5-phosphate + CO2 + NADH [RHEA:33023]
